CDP-diacylglycerol biosynthesis in Candidatus Finniella inopinata

Class: Phospholipid metabolism. Proteins placed by automatic annotation (unreviewed entries).

Sub-pathway: CDP-diacylglycerol from sn-glycerol 3-phosphate
Step 3 of 3: phosphatidate cytidylyltransferase (EC 2.7.7.41). Genes: EQU50_05565 (A0A4Q7DHW5)
  a 1,2-diacyl-sn-glycero-3-phosphate + CTP + H(+) = a CDP-1,2-diacyl-sn-glycerol + diphosphate [RHEA:16229]
